Organism: Planococcus maritimus. Proteins placed by automatic annotation (unreviewed entries).

Member: aldose 1-epimerase (EC 5.1.3.3). Genes: H1Q58_03700 (A0A7D7MCD3)
  alpha-D-glucose = beta-D-glucose [RHEA:10264]

Pathway: hexose metabolism (carbohydrate metabolism) in Planococcus maritimus.
